L-arginine biosynthesis in Petasospora fabianii

Class: Amino-acid biosynthesis. Proteins placed by automatic annotation (unreviewed entries).

Sub-pathway: L-arginine from L-ornithine and carbamoyl phosphate
Step 3 of 3: argininosuccinate lyase (EC 4.3.2.1). Genes: BON22_2816 (A0A061BI02)
  2-(N(omega)-L-arginino)succinate = fumarate + L-arginine [RHEA:24020]

Sub-pathway: N(2)-acetyl-L-ornithine from L-glutamate
Step 1 of 4: amino-acid N-acetyltransferase (EC 2.3.1.1). Genes: BON22_3014 (A0A1V2L711)
  L-glutamate + acetyl-CoA = N-acetyl-L-glutamate + CoA + H(+) [RHEA:24292]
Step 1 of 4: amino-acid N-acetyltransferase (EC 2.3.1.1); glutamate N-acetyltransferase (EC 2.3.1.35). Genes: BON22_1619 (A0A1V2LCW6)
  L-glutamate + acetyl-CoA = N-acetyl-L-glutamate + CoA + H(+) [RHEA:24292]
  N(2)-acetyl-L-ornithine + L-glutamate = N-acetyl-L-glutamate + L-ornithine [RHEA:15349]

Not placed at a step:
Other members. Genes: BON22_2611 (A0A061AXN5), BON22_3736 (A0A1V2L4W3)
